One subsystem of EMBL GEMs Sanguibacter gelidistatuariae ISLP 3, a genome-scale metabolic model of Sanguibacter gelidistatuariae ISLP 3: 3 reactions and 3 genes.
The model file names no subsystems; reactions are grouped by the subsystem or pathway that their identifiers have in BiGG, VMH, KEGG or MetaCyc, so a group may be only a fragment of its pathway.

1. Acyl Carrier Protein Synthase, EC 3.6.1.-
   CoA + H2O → 2 H+ + Pantetheine 4'-phosphate + Adenosine 3',5'-bisphosphate  (cytosol)
   Genes: WP_093183966.1

2. 2C-methyl-D-erythritol 2,4 cyclodiphosphate dehydratase
   2-C-methyl-D-erythritol 2,4-cyclodiphosphate + H+ + Ferredoxin (reduced form 4:2) → 1-hydroxy-2-methyl-2-(E)-butenyl 4-diphosphate + H2O + Ferredoxin (oxidized form 4:2)  (cytosol)
   Genes: WP_093183083.1

3. Phosphopantothenate-cysteine ligase, EC 6.3.2.5
   D-4'-Phosphopantothenate + CTP + L-Cysteine → N-((R)-4-Phosphopantothenoyl)-L-cysteine + CDP + H+ + Phosphate  (cytosol)
   Genes: WP_093181884.1

Genes: WP_093183966.1, WP_093183083.1, WP_093181884.1

Subsystem: Vitamins and Cofactor Biosynthesis